Protein homeostasis > ubiquitin-proteasome system > ubiquitin-fold protein deconjugation > ubiquitin deconjugation > OTU deubiquitinase activities > deubiquitinase (OTU6-12)
Anthoceros agrestis, MapMan bin assignment (PLAZA 5.0)

Identifier: 19.2.3.1.2.5
Parent bin: Protein homeostasis > ubiquitin-proteasome system > ubiquitin-fold protein deconjugation > ubiquitin deconjugation > OTU deubiquitinase activities

Genes assigned to this bin (3):
- AagrBONN_evm.TU.Sc2ySwM_344.3429
- AagrBONN_evm.TU.Sc2ySwM_368.596
- AagrBONN_evm.TU.Sc2ySwM_368.3357
